A KEGG organism pathway
Organism: Musca domestica (house fly) (Eukaryotes > Animals > Insects > Diptera)
Derived from the reference map by orthology, which does not show that the pathway is active here.

Interactions and regulation (reference wiring, genes placed by orthology):
Hrs binds TSG101.
Tnpo-SR binds Cpsf6.
Cpsf6 binds Tnpo-SR.
Ran binds emb/131806653 [XPO1].
Cdk9 phosphorylates Nelf-A group (Nelf-A, NELF-B, TH1, Nelf-E) and spt4/Spt5.

Genes:
BicD (101896497): protein bicaudal D [K18739]
fal (101894944): deoxynucleoside triphosphate triphosphohydrolase SAMHD1 isoform X1 [K22544; EC 3.1.5.-]
Jasper (101894543): PC4 and SFRS1-interacting protein [K25057]
101895082: putative peptidyl-prolyl cis-trans isomerase dodo [K09578; EC 5.2.1.8]
101897393: SWI/SNF-related matrix-associated actin-dependent regulator of chromatin subfamily B member 1 [K11648]
131805437: SWI/SNF-related matrix-associated actin-dependent regulator of chromatin subfamily B member 1-like [K11648]
Cpsf6 (101892287): cleavage and polyadenylation specificity factor subunit 6 isoform X1 [K14398]
Tnpo-SR (101889273): transportin-3 [K15436]
Nup358 (101894523): E3 SUMO-protein ligase RanBP2 [K12172; EC 2.3.2.-]
Nup153 (101887623): nuclear pore complex protein Nup153 isoform X1 [K14296]
101894311: LOW QUALITY PROTEIN: histone acetyltransferase p300 [K04498; EC 2.3.1.48]
131801857: histone acetyltransferase p300-like isoform X1 [K04498; EC 2.3.1.48]
Gcn5 (101887625): histone acetyltransferase KAT2A [K06062; EC 2.3.1.48]
Cdk9 (101892825): cyclin-dependent kinase 9 [K02211; EC 2.7.11.22, 2.7.11.23]
101893879: cyclin-T isoform X1 [K15188]
131801250: cyclin-T-like isoform X1 [K15188]
101888575: protein AF-9 [K15187]
131805417: LOW QUALITY PROTEIN: protein ENL-like [K15187]
Nelf-A (101893975): negative elongation factor A [K15179]
NELF-B (101896468): LOW QUALITY PROTEIN: negative elongation factor B [K15180]
TH1 (101891170): negative elongation factor D [K15181]
Nelf-E (101892213): negative elongation factor E [K15182]
spt4 (101901022): transcription elongation factor SPT4 [K15171]
Spt5 (101901366): transcription elongation factor SPT5 [K15172]
emb (101896950): exportin-1 [K14290]
131806653: LOW QUALITY PROTEIN: exportin-1-like [K14290]
Ran (101897713): GTP-binding nuclear protein Ran [K07936]
101889562: furin-like protease 2 isoform X1 [K01349; EC 3.4.21.75]
101890230: furin-like protease 2 [K01349; EC 3.4.21.75]
131800680: LOW QUALITY PROTEIN: furin-like protease 1 [K01349; EC 3.4.21.75]
Hrs (101898678): hepatocyte growth factor-regulated tyrosine kinase substrate [K12182]
TSG101 (101893721): tumor susceptibility gene 101 protein [K12183]
Vps20 (101889730): charged multivesicular body protein 6-A [K12195]
shrb (101890929): charged multivesicular body protein 4c [K12194]
ALiX (101898369): programmed cell death 6-interacting protein [K12200]
Vps4 (101887654): vacuolar protein sorting-associated protein 4 [K12196]

This pathway is Viral life cycle - HIV-1 - Musca domestica (house fly).
KEGG pathway mde03250
Class: Genetic Information Processing > Information processing in viruses
